Sulfur metabolism in Hoyosella subflava DQS3 9A1
Subsystem of EMBL GEMs Hoyosella subflava DQS3 9A1, a genome-scale metabolic model of Hoyosella subflava DQS3 9A1. It holds 4 reactions and 4 genes.
The model file names no subsystems; reactions are grouped by the subsystem or pathway that their identifiers have in BiGG, VMH, KEGG or MetaCyc, so a group may be only a fragment of its pathway.

reaction | equation | compartment | EC | gene rule | PMID
FDMOtau: FMNH2 dependent monooxygenase | Reduced FMN + O2 + Taurine → Aminoacetaldehyde + FMN + H+ + H2O + Sulfite | cytosol | - | WP_013808699.1 | -
ALDD31: Aminoacetaldehyde oxidation | Aminoacetaldehyde + H2O + NAD+ → Glycine + 2 H+ + NADH | cytosol | - | WP_041451254.1 | -
MSHAMID | H2O + Bimane conjugated mycothiol (mtb) → 1D-myo-inositol 2-deoxy-D-glucopyranoside + Acetyl-cystine-bimane | cytosol | - | WP_049793936.1 | -
MSHS: Mycothiol synthase | Acetyl-CoA + Cys-1D-myo-inositol 2-deoxy-D-glucopyranoside → CoA + Mycothiol (reduced) | cytosol | - | WP_013805551.1 | -

Genes: WP_041451254.1, WP_013808699.1, WP_049793936.1, WP_013805551.1